Organism: Sulfurospirillum halorespirans DSM 13726. Proteins placed by automatic annotation (unreviewed entries).

Member: acyl phosphate:glycerol-3-phosphate acyltransferase (EC 2.3.1.275). Genes: plsY (SHALO_0282, A0A1D7TGG1)
  an acyl phosphate + sn-glycerol 3-phosphate = a 1-acyl-sn-glycero-3-phosphate + phosphate [RHEA:34075]
Member: phosphate acyltransferase (EC 2.3.1.274). Genes: plsX (SHALO_0273, A0A1D7TGK6)
  a fatty acyl-[ACP] + phosphate = an acyl phosphate + holo-[ACP] [RHEA:42292]

Pathway: phospholipid metabolism (lipid metabolism) in Sulfurospirillum halorespirans DSM 13726.
